Protoheme biosynthesis in Sphingomonas ginsenosidimutans

Class: Porphyrin-containing compound metabolism. Proteins placed by automatic annotation (unreviewed entries).

Sub-pathway: protoheme from protoporphyrin-IX
Step 1 of 1: protoporphyrin ferrochelatase (EC 4.98.1.1); coproporphyrin ferrochelatase (EC 4.99.1.9). Genes: hemH (COA17_02570, A0A2A4HZP2)
  heme b + 2 H(+) = protoporphyrin IX + Fe(2+) [RHEA:22584]
  Fe-coproporphyrin III + 2 H(+) = coproporphyrin III + Fe(2+) [RHEA:49572]
